UDP-alpha-D-xylose biosynthesis in Allopseudospirillum japonicum

Class: Nucleotide-sugar biosynthesis. Proteins placed by automatic annotation (unreviewed entries).

Other members. Genes: SAMN05421831_103140 (A0A1H6R782)
